Organism: Ostreococcus lucimarinus
Source: MapMan bin assignment (Mercator4 X4, Ensembl Plants 39)

Genes assigned to this bin (1):
- OSTLU_49128 (predicted protein)

MapMan bin: Lipid metabolism > lipid degradation > fatty acid degradation > core beta-oxidation > MFP multifunctional enzyme
Identifier: 5.7.3.2.2
Parent bin: Lipid metabolism > lipid degradation > fatty acid degradation > core beta-oxidation
